Cysteine and methionine metabolism - Brevibacillus borstelensis
KEGG pathway bbor00270
Organism: Brevibacillus borstelensis (Prokaryotes > Bacteria > Bacilli > Brevibacillus)
Genes are placed on KEGG's reference pathway by orthology. The organism may not use every step.
Only part of this genome's gene assignments is listed here.
Class: Metabolism > Amino acid metabolism

Cysteine and methionine are sulfur-containing amino acids. Cysteine is synthesized from serine through different pathways in different organism groups. In bacteria and plants, cysteine is converted from serine (via acetylserine) by transfer of hydrogen sulfide. In animals, methionine-derived homocysteine is used as sulfur source and its condensation product with serine (cystathionine) is converted to cysteine. Cysteine is metabolized to pyruvate in multiple routes. Methionine is an essential amino acid, which animals cannot synthesize. In bacteria and plants, methionine is synthesized from aspartate. S-Adenosylmethionine (SAM), synthesized from methionine and ATP, is a methyl group donor in many important transfer reactions including DNA methylation for regulation of gene expression. SAM may also be used to regenerate methionine in the methionine salvage pathway.

Methionine salvage pathway (module M00034, complete in this genome):
Step 1: L-Methionine => S-Adenosyl-L-methionine. Orthophosphate + Diphosphate + S-Adenosyl-L-methionine <=> ATP + L-Methionine + H2O (R00177, EC 2.5.1.6). Catalysed by S-adenosylmethionine synthetase: metK (RFB14_02115).
Step 2: S-Adenosyl-L-methionine => S-Adenosylmethioninamine. S-Adenosyl-L-methionine + H+ <=> S-Adenosylmethioninamine + CO2 (R00178, EC 4.1.1.50). Catalysed by S-adenosylmethionine decarboxylase: speD (RFB14_09680), speD (RFB14_22100).
Step 3: S-Adenosylmethioninamine => 5'-Methylthioadenosine. S-Adenosylmethioninamine + Putrescine <=> 5'-Methylthioadenosine + Spermidine (R01920, EC 2.5.1.16). Catalysed by spermidine synthase: speE (RFB14_01565).
Step 4: 5'-Methylthioadenosine => 5-Methylthio-D-ribose. 5'-Methylthioadenosine + H2O <=> Adenine + 5-Methylthio-D-ribose (R01401, EC 3.2.2.9). Catalysed by adenosylhomocysteine nucleosidase: RFB14_07135.
Step 5: 5-Methylthio-D-ribose => S-Methyl-5-thio-D-ribose 1-phosphate. ATP + 5-Methylthio-D-ribose <=> ADP + S-Methyl-5-thio-D-ribose 1-phosphate (R04143, EC 2.7.1.100). Catalysed by 5-methylthioribose kinase: mtnK (RFB14_04510).
Alternative to steps 4-5: 5'-Methylthioadenosine => S-Methyl-5-thio-D-ribose 1-phosphate. 5'-Methylthioadenosine + Orthophosphate <=> Adenine + S-Methyl-5-thio-D-ribose 1-phosphate (R01402, EC 2.4.2.28). Catalysed by purine-nucleoside/S-methyl-5'-thioadenosine phosphorylase / adenosine deaminase: pgeF (RFB14_10005).
Step 6: S-Methyl-5-thio-D-ribose 1-phosphate <=> S-Methyl-5-thio-D-ribulose 1-phosphate (R04420, EC 5.3.1.23). Catalysed by methylthioribose-1-phosphate isomerase: mtnA (RFB14_04515).
Step 7: S-Methyl-5-thio-D-ribulose 1-phosphate => 2,3-Diketo-5-methylthiopentyl-1-phosphate. Reaction R07392.
Step 8: 2,3-Diketo-5-methylthiopentyl-1-phosphate <=> 2-Hydroxy-3-keto-5-methylthiopentenyl-1-phosphate (R07393, EC 5.3.2.5). Catalysed by 2,3-diketo-5-methylthiopentyl-1-phosphate enolase: RFB14_04495.
Step 9: 2-Hydroxy-3-keto-5-methylthiopentenyl-1-phosphate => 1,2-Dihydroxy-5-(methylthio)pent-1-en-3-one. Reaction R07394.
Step 10: 1,2-Dihydroxy-5-(methylthio)pent-1-en-3-one => 4-Methylthio-2-oxobutanoic acid. Reaction R07364.
Step 11: 4-Methylthio-2-oxobutanoic acid <=> L-Methionine. L-Glutamine + 4-Methylthio-2-oxobutanoic acid <=> 2-Oxoglutaramate + L-Methionine (R12507, EC 2.6.1.117). Catalysed by L-glutamine---4-(methylsulfanyl)-2-oxobutanoate aminotransferase: RFB14_07020.

Cysteine biosynthesis, serine => cysteine (module M00021, complete in this genome):
Step 1: L-Serine <=> O-Acetyl-L-serine. L-Serine + Acetyl-CoA <=> O-Acetyl-L-serine + CoA (R00586, EC 2.3.1.30). Catalysed by serine O-acetyltransferase: cysE (RFB14_25525).
Step 2: O-Acetyl-L-serine + Hydrogen sulfide => L-Cysteine. O-Acetyl-L-serine + Hydrogen sulfide <=> L-Cysteine + Acetate (R00897, EC 2.5.1.47). Catalysed by cysteine synthase: cysK (RFB14_18085), cysK (RFB14_25690).

Cysteine biosynthesis, methionine => cysteine (module M00609, partly present):
Step 1: L-Methionine => S-Adenosyl-L-methionine. Reaction R00177 (metK), as in step 1 of module M00034.
Step 2: S-Adenosyl-L-methionine => S-Adenosyl-L-homocysteine. Reaction R10404.
Step 3: S-Adenosyl-L-homocysteine => S-Ribosyl-L-homocysteine. S-Adenosyl-L-homocysteine + H2O <=> S-Ribosyl-L-homocysteine + Adenine (R00194, EC 3.2.2.9). Catalysed by adenosylhomocysteine nucleosidase: RFB14_07135.
Step 4: S-Ribosyl-L-homocysteine => L-Homocysteine. Reaction R01291.
Step 5: L-Homocysteine => L-Cystathionine. O-Acetyl-L-serine + L-Homocysteine <=> L-Cystathionine + Acetate (R10305, EC 2.5.1.134). Catalysed by cystathionine beta-synthase (O-acetyl-L-serine): cysK (RFB14_05020).
Step 6: L-Cystathionine <=> L-Cysteine. Reaction R01001.

Further reactions:
L-Aspartate 4-semialdehyde <=> L-Homoserine. L-Homoserine + NAD+ <=> L-Aspartate 4-semialdehyde + NADH + H+ (R01773, EC 1.1.1.3). Catalysed by homoserine dehydrogenase: RFB14_12725, RFB14_17565.
L-Aspartate 4-semialdehyde <=> L-Homoserine. L-Homoserine + NADP+ <=> L-Aspartate 4-semialdehyde + NADPH + H+ (R01775, EC 1.1.1.3). Catalysed by homoserine dehydrogenase: RFB14_12725, RFB14_17565.
L-Homoserine <=> O-Succinyl-L-homoserine. Succinyl-CoA + L-Homoserine <=> CoA + O-Succinyl-L-homoserine (R01777, EC 2.3.1.46). Catalysed by homoserine O-succinyltransferase/O-acetyltransferase: metA (RFB14_21850).
L-Homoserine => O-Phospho-L-homoserine. ATP + L-Homoserine <=> ADP + O-Phospho-L-homoserine (R01771, EC 2.7.1.39). Catalysed by homoserine kinase: thrB (RFB14_17555).
L-Homocysteine => L-Methionine. 5-Methyltetrahydrofolate + L-Homocysteine <=> Tetrahydrofolate + L-Methionine (R00946, EC 2.1.1.13). Catalysed by 5-methyltetrahydrofolate--homocysteine methyltransferase: metH (RFB14_15960).
S-Adenosyl-L-methionine => S-Adenosyl-L-homocysteine. S-Adenosyl-L-methionine + DNA cytosine <=> S-Adenosyl-L-homocysteine + 5-Methylcytosine in DNA (R04858, EC 2.1.1.37). Catalysed by DNA (cytosine-5)-methyltransferase 1: RFB14_08660.
L-Methionine => Methanethiol. L-Methionine + H2O <=> Methanethiol + Ammonia + 2-Oxobutanoate (R00654, EC 4.4.1.11). Catalysed by methionine-gamma-lyase: RFB14_01390.
5'-Methylthioadenosine => 5'-S-Methyl-5'-thioinosine. 5'-Methylthioadenosine + H2O <=> 5'-S-Methyl-5'-thioinosine + Ammonia (R09660, EC 3.5.4.31). Catalysed by 5-methylthioadenosine/S-adenosylhomocysteine deaminase: RFB14_19550.
S-Inosyl-L-homocysteine => S-Adenosyl-L-homocysteine. S-Adenosyl-L-homocysteine + H2O <=> S-Inosyl-L-homocysteine + Ammonia (R00193, EC 3.5.4.28). Catalysed by 5-methylthioadenosine/S-adenosylhomocysteine deaminase: RFB14_19550.
L-Homoserine => O-Acetyl-L-homoserine. Acetyl-CoA + L-Homoserine <=> CoA + O-Acetyl-L-homoserine (R01776, EC 2.3.1.31). Catalysed by homoserine O-succinyltransferase/O-acetyltransferase: metA.
L-Serine => Dehydroalanine. L-Serine <=> Dehydroalanine + H2O (R00590, EC 4.3.1.17). Catalysed by L-serine dehydratase: sdaAB (RFB14_10555), sdaAA (RFB14_10560).
3-Phosphonooxypyruvate <=> 3-Phospho-D-glycerate. 3-Phospho-D-glycerate + NAD+ <=> 3-Phosphonooxypyruvate + NADH + H+ (R01513, EC 1.1.1.95). Catalysed by D-3-phosphoglycerate dehydrogenase / 2-oxoglutarate reductase: serA (RFB14_14880).
O-Phospho-L-serine => L-Cysteine. O-Phospho-L-serine + Hydrogen sulfide <=> L-Cysteine + Orthophosphate (R07274, EC 2.5.1.47). Catalysed by cysteine synthase: cysK.
(2R)-3-Sulfolactate <=> 3-Sulfopyruvate. (2R)-3-Sulfolactate + NAD+ <=> 3-Sulfopyruvate + NADH + H+ (R07136, EC 1.1.1.37). Catalysed by malate dehydrogenase: mdh (RFB14_01135), mdh (RFB14_19315).

Modules complete in this genome:
Cysteine biosynthesis, serine => cysteine (M00021)
Methionine salvage pathway (M00034)
